A KEGG organism pathway
Organism: Pteropus vampyrus (large flying fox) (Eukaryotes > Animals > Mammals > Chiroptera)
The steps and any description are KEGG's general ones. This genome's genes are matched to them by orthology.

Reaction sequence 1
(1) Uracil <=> 5,6-Dihydrouracil. 5,6-Dihydrouracil + NADP+ <=> Uracil + NADPH + H+ (R00978, EC 1.3.1.2). Catalysed by dihydropyrimidine dehydrogenase (NADP+): DPYD (105305987).
(2) 5,6-Dihydrouracil <=> 3-Ureidopropionate. 5,6-Dihydrouracil + H2O <=> 3-Ureidopropionate (R02269, EC 3.5.2.2). Catalysed by dihydropyrimidinase: DPYS (105300890).
(3) 3-Ureidopropionate <=> beta-Alanine. 3-Ureidopropionate + H2O <=> beta-Alanine + CO2 + Ammonia (R00905, EC 3.5.1.6). Catalysed by beta-ureidopropionase: UPB1 (105289422).
(4) New starting compound: Thymine => (R)-5,6-Dihydrothymine. (R)-5,6-Dihydrothymine + NADP+ <=> Thymine + NADPH + H+ (R01415, EC 1.3.1.2). Catalysed by dihydropyrimidine dehydrogenase (NADP+): DPYD.
(5) (R)-5,6-Dihydrothymine => (R)-3-Ureidoisobutyrate. (R)-5,6-Dihydrothymine + H2O <=> (R)-3-Ureidoisobutyrate (R03055, EC 3.5.2.2). Catalysed by dihydropyrimidinase: DPYS.
(6) (R)-3-Ureidoisobutyrate => (R)-3-Amino-2-methylpropanoate. (R)-3-Ureidoisobutyrate + H2O <=> (R)-3-Amino-2-methylpropanoate + CO2 + Ammonia (R04666, EC 3.5.1.6). Catalysed by beta-ureidopropionase: UPB1.

Reaction sequence 2 (genes listed for only part of it)
(1) Propanoyl-CoA <=> Propenoyl-CoA. Electron-transferring flavoprotein + Propanoyl-CoA <=> Reduced electron-transferring flavoprotein + Propenoyl-CoA (R04432, EC 1.3.8.1). Catalysed by butyryl-CoA dehydrogenase: ACADS (105289286). Alternatively: Propanoyl-CoA + Oxygen <=> Propenoyl-CoA + Hydrogen peroxide (R12356, EC 1.3.3.6). Catalysed by acyl-CoA oxidase: ACOX1 (105293371), ACOX3 (105301234).
(2) Propenoyl-CoA <=> 3-Hydroxypropionyl-CoA. 3-Hydroxypropionyl-CoA <=> Propenoyl-CoA + H2O (R03045, EC 4.2.1.17). Catalysed by enoyl-CoA hydratase: ECHS1 (105300391); enoyl-CoA hydratase / 3-hydroxyacyl-CoA dehydrogenase / 3,2-trans-enoyl-CoA isomerase: EHHADH (105306896); enoyl-CoA hydratase / long-chain 3-hydroxyacyl-CoA dehydrogenase: HADHA (105289756).
(3) 3-Hydroxypropionyl-CoA <=> 3-Hydroxypropanoate. 3-Hydroxypropanoate + CoA <=> 3-Hydroxypropionyl-CoA + H2O (R03158, EC 3.1.2.4). Catalysed by 3-hydroxyisobutyryl-CoA hydrolase: HIBCH (105289382).
(4) 3-Hydroxypropanoate <=> 3-Oxopropanoate. Reaction R01608. No gene is listed for this step.
(5) 3-Oxopropanoate => Acetyl-CoA. 3-Oxopropanoate + CoA + NAD+ <=> Acetyl-CoA + CO2 + NADH + H+ (R00705, EC 1.2.1.18, 1.2.1.27). Catalysed by malonate-semialdehyde dehydrogenase (acetylating) / methylmalonate-semialdehyde dehydrogenase: ALDH6A1 (105299239). Alternatively: 3-Oxopropanoate + CoA + NADP+ <=> Acetyl-CoA + CO2 + NADPH + H+ (R00706, EC 1.2.1.18). Catalysed by malonate-semialdehyde dehydrogenase (acetylating) / methylmalonate-semialdehyde dehydrogenase: ALDH6A1.

Further reactions
beta-Alanine <=> 3-Oxopropanoate. beta-Alanine + 2-Oxoglutarate <=> 3-Oxopropanoate + L-Glutamate (R00908, EC 2.6.1.19). Catalysed by 4-aminobutyrate aminotransferase / (S)-3-amino-2-methylpropionate transaminase: ABAT (105290956).
beta-Alanine <=> beta-Alanyl-L-lysine. ATP + L-Lysine + beta-Alanine <=> ADP + Orthophosphate + beta-Alanyl-L-lysine (R00910, EC 6.3.2.11). Catalysed by carnosine synthase: CARNS1 (105306549).
beta-Alanine => beta-Alanyl-L-arginine. ATP + L-Arginine + beta-Alanine <=> ADP + Orthophosphate + beta-Alanyl-L-arginine (R00912, EC 6.3.2.11). Catalysed by carnosine synthase: CARNS1.
beta-Alanine => Carnosine. ATP + L-Histidine + beta-Alanine <=> ADP + Orthophosphate + Carnosine (R01164, EC 6.3.2.11). Catalysed by carnosine synthase: CARNS1.
Carnosine => beta-Alanine + L-Histidine. Carnosine + H2O <=> beta-Alanine + L-Histidine (R01166, EC 3.4.13.18, 3.4.13.20). Catalysed by beta-Ala-His dipeptidase: CNDP1 (105296966); cytosolic nonspecific dipeptidase: CNDP2 (105296956).
beta-Alanine => beta-Alanyl-N(pi)-methyl-L-histidine. ATP + N(pi)-Methyl-L-histidine + beta-Alanine <=> ADP + Orthophosphate + beta-Alanyl-N(pi)-methyl-L-histidine (R03286, EC 6.3.2.11). Catalysed by carnosine synthase: CARNS1.
beta-Alanyl-N(pi)-methyl-L-histidine => beta-Alanine. beta-Alanyl-N(pi)-methyl-L-histidine + H2O <=> beta-Alanine + N(pi)-Methyl-L-histidine (R03288, EC 3.4.13.20). Catalysed by beta-Ala-His dipeptidase: CNDP1.
L-Aspartate => beta-Alanine. L-Aspartate <=> beta-Alanine + CO2 (R00489, EC 4.1.1.11, 4.1.1.15). Catalysed by glutamate decarboxylase: GAD1 (105292019), GAD2 (105299342); sulfinoalanine decarboxylase / aspartate 1-decarboxylase: GADL1 (105292534), CSAD (105302664).
Malonyl-CoA => Acetyl-CoA. Malonyl-CoA <=> Acetyl-CoA + CO2 (R00233, EC 4.1.1.9). Catalysed by malonyl-CoA decarboxylase: MLYCD (105311118).
Spermine => Spermidine + 3-Aminopropanal. Spermine + Oxygen + H2O <=> Spermidine + 3-Aminopropanal + Hydrogen peroxide (R09076, EC 1.5.3.16). Catalysed by spermine oxidase: SMOX (105298567).
3-Aminopropanal => beta-Alanine. 3-Aminopropanal + NAD+ + H2O <=> beta-Alanine + NADH + H+ (R00904, EC 1.2.1.3, 1.2.1.5). Catalysed by aldehyde dehydrogenase (NAD+): ALDH2 (105289228), ALDH3A2 (105291310), ALDH16A1 (105301744), 105310579; aldehyde dehydrogenase (NAD(P)+): ALDH3A1 (105291309), ALDH3B2 (105306574); aldehyde dehydrogenase family 9 member A1: ALDH9A1 (105301520); aldehyde dehydrogenase family 7 member A1: ALDH7A1 (105290880).
4-Aminobutyraldehyde => 4-Aminobutanoate. 4-Aminobutyraldehyde + NAD+ + H2O <=> 4-Aminobutanoate + NADH + H+ (R02549, EC 1.2.1.3). Catalysed by aldehyde dehydrogenase (NAD+): ALDH2, ALDH3A2, ALDH16A1, 105310579; aldehyde dehydrogenase family 9 member A1: ALDH9A1; aldehyde dehydrogenase family 7 member A1: ALDH7A1.
1,3-Diaminopropane => 3-Aminopropanal. 1,3-Diaminopropane + Oxygen + H2O <=> 3-Aminopropanal + Ammonia + Hydrogen peroxide (R03139, EC 1.4.3.21). Catalysed by primary-amine oxidase: 105306267, 105306268, 105310750.

The pathway described above: beta-Alanine metabolism - Pteropus vampyrus (large flying fox)
KEGG pathway pvp00410
Class: Metabolism > Metabolism of other amino acids

Modules complete in this genome
Pyrimidine degradation, uracil => beta-alanine, thymine => 3-aminoisobutanoate (M00046)
